UMP biosynthesis via salvage pathway in Longilinea arvoryzae

Class: Pyrimidine metabolism. Proteins placed by automatic annotation (unreviewed entries).

Sub-pathway: UMP from uracil
Step 1 of 1: uracil phosphoribosyltransferase (EC 2.4.2.9). Genes: upp (LARV_02126, A0A0S7BIS3)
  UMP + diphosphate = 5-phospho-alpha-D-ribose 1-diphosphate + uracil [RHEA:13017]

Sub-pathway: UMP from uridine
Step 1 of 1: uridine/cytidine kinase (EC 2.7.1.48). Genes: udk (LARV_02077, A0A0S7BIL8)
  uridine + ATP = UMP + ADP + H(+) [RHEA:16825]
  cytidine + ATP = CMP + ADP + H(+) [RHEA:24674]
